Organism: Vulpes vulpes. Proteins placed by automatic annotation (unreviewed entries).

Member: ceramide glucosyltransferase (EC 2.4.1.80). Genes: UGCG (A0A3Q7SPJ0)
  an N-acylsphing-4-enine + UDP-alpha-D-glucose = a beta-D-glucosyl-(1<->1')-N-acylsphing-4-enine + UDP + H(+) [RHEA:12088]
  UDP-alpha-D-xylose + an N-acylsphing-4-enine = a beta-D-xylosyl-(1<->1')-N-acylsphing-4-enine + UDP + H(+) [RHEA:70243]
  N-(9Z-octadecenoyl)-sphing-4-enine + UDP-alpha-D-xylose = beta-D-xylosyl-(1<->1')-N-(9Z-octadecenoyl)-sphing-4-enine + UDP + H(+) [RHEA:70247]
Member: ceramidase (EC 3.5.1.23). Genes: ACER2 (A0A3Q7SB87), ACER1 (A0A3Q7SQ52), ACER3 (A0A3Q7SSU4)
  an N-acylsphing-4-enine + H2O = sphing-4-enine + a fatty acid [RHEA:20856]
  N-(9Z-octadecenoyl)-sphing-4-enine + H2O = sphing-4-enine + (9Z)-octadecenoate [RHEA:41299]
  an N-acylsphinganine + H2O = sphinganine + a fatty acid [RHEA:33551]
Member: sphingosine N-acyltransferase (EC 2.3.1.24). Genes: CERS4 (A0A3Q7R5H6), CERS6 (A0A3Q7S579)
  sphing-4-enine + a fatty acyl-CoA = an N-acylsphing-4-enine + CoA + H(+) [RHEA:23768]
  sphinganine + octadecanoyl-CoA = N-(octadecanoyl)-sphinganine + CoA + H(+) [RHEA:36547]
  hexacosanoyl-CoA + sphinganine = N-hexacosanoylsphinganine + CoA + H(+) [RHEA:33351]
  eicosanoyl-CoA + sphinganine = N-eicosanoylsphinganine + CoA + H(+) [RHEA:36555]
  tetracosanoyl-CoA + sphinganine = N-tetracosanoylsphinganine + CoA + H(+) [RHEA:33591]
  docosanoyl-CoA + sphinganine = N-docosanoylsphinganine + CoA + H(+) [RHEA:36535]
  sphing-4-enine + octadecanoyl-CoA = N-octadecanoylsphing-4-enine + CoA + H(+) [RHEA:36691]
Member: sphingosine N-acyltransferase (EC 2.3.1.24). Genes: CERS3 (A0A3Q7SEN1)
  sphing-4-enine + a fatty acyl-CoA = an N-acylsphing-4-enine + CoA + H(+) [RHEA:23768]
  sphinganine + octadecanoyl-CoA = N-(octadecanoyl)-sphinganine + CoA + H(+) [RHEA:36547]
  hexacosanoyl-CoA + sphinganine = N-hexacosanoylsphinganine + CoA + H(+) [RHEA:33351]
  eicosanoyl-CoA + sphinganine = N-eicosanoylsphinganine + CoA + H(+) [RHEA:36555]
  docosanoyl-CoA + sphinganine = N-docosanoylsphinganine + CoA + H(+) [RHEA:36535]
  tetracosanoyl-CoA + sphinganine = N-tetracosanoylsphinganine + CoA + H(+) [RHEA:33591]
  sphing-4-enine + octadecanoyl-CoA = N-octadecanoylsphing-4-enine + CoA + H(+) [RHEA:36691]
Member. Genes: CERS5 (A0A3Q7SIB2)
  sphinganine + octadecanoyl-CoA = N-(octadecanoyl)-sphinganine + CoA + H(+) [RHEA:36547]
Member: sphingosine N-acyltransferase (EC 2.3.1.24). Genes: CERS2 (A0A3Q7R9Y7), CERS6 (A0A3Q7RUE2), CERS4 (A0A3Q7SI17)
  sphinganine + octadecanoyl-CoA = N-(octadecanoyl)-sphinganine + CoA + H(+) [RHEA:36547]
  sphing-4-enine + a fatty acyl-CoA = an N-acylsphing-4-enine + CoA + H(+) [RHEA:23768]
  hexacosanoyl-CoA + sphinganine = N-hexacosanoylsphinganine + CoA + H(+) [RHEA:33351]
  eicosanoyl-CoA + sphinganine = N-eicosanoylsphinganine + CoA + H(+) [RHEA:36555]
  tetracosanoyl-CoA + sphinganine = N-tetracosanoylsphinganine + CoA + H(+) [RHEA:33591]
  docosanoyl-CoA + sphinganine = N-docosanoylsphinganine + CoA + H(+) [RHEA:36535]
  sphing-4-enine + octadecanoyl-CoA = N-octadecanoylsphing-4-enine + CoA + H(+) [RHEA:36691]

Pathway: sphingolipid metabolism (lipid metabolism) in Vulpes vulpes.
